A KEGG organism pathway
Organism: Aquipseudomonas campi (Prokaryotes > Bacteria > other Gammaproteobacteria > Aquipseudomonas)
Derived from the reference map by orthology, which does not show that the pathway is active here.

## Reactions
  Geraniol => Geranial. Geraniol + NADP+ <=> Geranial + NADPH + H+ (R03581, EC 1.1.1.183). Catalysed by alcohol/geraniol dehydrogenase (NADP+): HNE05_14735.
  Geranoyl-CoA => 3-(4-Methylpent-3-en-1-yl)pent-2-enedioyl-CoA. ATP + Geranoyl-CoA + HCO3- <=> ADP + Orthophosphate + 3-(4-Methylpent-3-en-1-yl)pent-2-enedioyl-CoA (R03494, EC 6.4.1.5). Catalysed by geranyl-CoA carboxylase alpha subunit: HNE05_10005; geranyl-CoA carboxylase beta subunit: HNE05_09990.
  3-(4-Methylpent-3-en-1-yl)pent-2-enedioyl-CoA => 3-Hydroxy-3-(4-methylpent-3-en-1-yl)glutaryl-CoA. 3-Hydroxy-3-(4-methylpent-3-en-1-yl)glutaryl-CoA <=> 3-(4-Methylpent-3-en-1-yl)pent-2-enedioyl-CoA + H2O (R03493, EC 4.2.1.57). Catalysed by isohexenylglutaconyl-CoA hydratase: HNE05_10000.
  3-Hydroxy-3-(4-methylpent-3-en-1-yl)glutaryl-CoA => 7-Methyl-3-oxo-6-octenoyl-CoA. 3-Hydroxy-3-(4-methylpent-3-en-1-yl)glutaryl-CoA <=> 7-Methyl-3-oxo-6-octenoyl-CoA + Acetate (R08090, EC 4.1.3.4). Catalysed by hydroxymethylglutaryl-CoA lyase: HNE05_07940.
  7-Methyl-3-oxo-6-octenoyl-CoA => 5-Methylhex-4-enoyl-CoA. 7-Methyl-3-oxo-6-octenoyl-CoA + CoA <=> 5-Methylhex-4-enoyl-CoA + Acetyl-CoA (R08091, EC 2.3.1.16). Catalysed by acetyl-CoA acyltransferase: fadA (HNE05_05535), HNE05_09010.
  (2E)-5-Methylhexa-2,4-dienoyl-CoA => 3-Hydroxy-5-methylhex-4-enoyl-CoA. (2E)-5-Methylhexa-2,4-dienoyl-CoA + H2O <=> 3-Hydroxy-5-methylhex-4-enoyl-CoA (R08093, EC 4.2.1.17). Catalysed by 3-hydroxyacyl-CoA dehydrogenase / enoyl-CoA hydratase / 3-hydroxybutyryl-CoA epimerase: HNE05_09605; 3-hydroxyacyl-CoA dehydrogenase / enoyl-CoA hydratase / 3-hydroxybutyryl-CoA epimerase / enoyl-CoA isomerase: fadB (HNE05_05530).
  3-Hydroxy-5-methylhex-4-enoyl-CoA => 5-Methyl-3-oxo-4-hexenoyl-CoA. 3-Hydroxy-5-methylhex-4-enoyl-CoA + NAD+ <=> 5-Methyl-3-oxo-4-hexenoyl-CoA + NADH + H+ (R08094, EC 1.1.1.35). Catalysed by 3-hydroxyacyl-CoA dehydrogenase / enoyl-CoA hydratase / 3-hydroxybutyryl-CoA epimerase: HNE05_09605; 3-hydroxyacyl-CoA dehydrogenase / enoyl-CoA hydratase / 3-hydroxybutyryl-CoA epimerase / enoyl-CoA isomerase: fadB.
  5-Methyl-3-oxo-4-hexenoyl-CoA => 3-Methylcrotonyl-CoA. 5-Methyl-3-oxo-4-hexenoyl-CoA + CoA <=> 3-Methylcrotonyl-CoA + Acetyl-CoA (R08095, EC 2.3.1.16). Catalysed by acetyl-CoA acyltransferase: fadA, HNE05_09010.
  cis-2-Methyl-5-isopropylhexa-2,5-dienoyl-CoA => 3-Hydroxy-2,6-dimethyl-5-methylene-heptanoyl-CoA. cis-2-Methyl-5-isopropylhexa-2,5-dienoyl-CoA + H2O <=> 3-Hydroxy-2,6-dimethyl-5-methylene-heptanoyl-CoA (R06411, EC 4.2.1.17). Catalysed by 3-hydroxyacyl-CoA dehydrogenase / enoyl-CoA hydratase / 3-hydroxybutyryl-CoA epimerase: HNE05_09605; 3-hydroxyacyl-CoA dehydrogenase / enoyl-CoA hydratase / 3-hydroxybutyryl-CoA epimerase / enoyl-CoA isomerase: fadB.
  trans-2-Methyl-5-isopropylhexa-2,5-dienoyl-CoA => 3-Hydroxy-2,6-dimethyl-5-methylene-heptanoyl-CoA. trans-2-Methyl-5-isopropylhexa-2,5-dienoyl-CoA + H2O <=> 3-Hydroxy-2,6-dimethyl-5-methylene-heptanoyl-CoA (R06412, EC 4.2.1.17). Catalysed by 3-hydroxyacyl-CoA dehydrogenase / enoyl-CoA hydratase / 3-hydroxybutyryl-CoA epimerase: HNE05_09605; 3-hydroxyacyl-CoA dehydrogenase / enoyl-CoA hydratase / 3-hydroxybutyryl-CoA epimerase / enoyl-CoA isomerase: fadB.
  Nerol => cis-Citral. Nerol + NADP+ <=> cis-Citral + NADPH + H+ (R08083, EC 1.1.1.183). Catalysed by alcohol/geraniol dehydrogenase (NADP+): HNE05_14735.
  Links (R)-(+)-Citronellal and Citronellate. (R)-(+)-Citronellal + NAD+ + H2O <=> Citronellate + NADH + H+ (R08087, EC 1.2.1.-). Catalysed by citronellol/citronellal dehydrogenase: HNE05_09985; citronellol/citronellal dehydrogenase: HNE05_10010.
  Citronellate => Citronellyl-CoA. Citronellate + CoA + ATP <=> Citronellyl-CoA + AMP + Diphosphate (R08088, EC 6.2.1.-). Catalysed by citronellyl-CoA synthetase: HNE05_00900.
  Citronellyl-CoA => Geranoyl-CoA. Citronellyl-CoA + Acceptor <=> Geranoyl-CoA + Reduced acceptor (R08089, EC 1.3.99.-). Catalysed by citronellyl-CoA dehydrogenase: HNE05_09995.
  Links (S)-(-)-Citronellal and Citronellate. (S)-(-)-Citronellal + NAD+ + H2O <=> Citronellate + NADH + H+ (R08096, EC 1.2.1.-). Catalysed by citronellol/citronellal dehydrogenase: HNE05_09985; citronellol/citronellal dehydrogenase: HNE05_10010.
  Links beta-Citronellol and (R)-(+)-Citronellal. beta-Citronellol + NAD+ <=> (R)-(+)-Citronellal + NADH + H+ (R10125, EC 1.1.1.-). Catalysed by citronellol/citronellal dehydrogenase: HNE05_09985; citronellol/citronellal dehydrogenase: HNE05_10010.
  Links (-)-Citronellol and (S)-(-)-Citronellal. (-)-Citronellol + NAD+ <=> (S)-(-)-Citronellal + NADH + H+ (R10126, EC 1.1.1.-). Catalysed by citronellol/citronellal dehydrogenase: HNE05_09985; citronellol/citronellal dehydrogenase: HNE05_10010.

## Compounds on the reference map, across all species
Acetyl-CoA; 2-Methylpropanoyl-CoA; (+)-Camphor; (-)-Camphor; 3-(4-Methylpent-3-en-1-yl)pent-2-enedioyl-CoA; Geranial; Geraniol; Geranoyl-CoA; alpha-Pinene-oxide; 5-Oxo-1,2-campholide; (+)-Bornane-2,5-dione; 3-Methylcrotonyl-CoA; (+)-exo-5-Hydroxycamphor; (Z)-2-Methyl-5-isopropylhexa-2,5-dienal; 3-Hydroxy-3-(4-methylpent-3-en-1-yl)glutaryl-CoA; [(1R)-2,2,3-Trimethyl-5-oxocyclopent-3-enyl]acetyl-CoA; cis-Citral; (R)-(+)-Citronellal; beta-Citronellol; Nerol; alpha-Pinene; Pinocarvone; (S)-(-)-Citronellal; (-)-Citronellol; Myrtenol; Myrtenal; Myrtenic acid; Pinocarveol; trans-2-Methyl-5-isopropylhexa-2,5-dienal; trans-2-Methyl-5-isopropylhexa-2,5-dienoic acid; cis-2-Methyl-5-isopropylhexa-2,5-dienoic acid; trans-2-Methyl-5-isopropylhexa-2,5-dienoyl-CoA; cis-2-Methyl-5-isopropylhexa-2,5-dienoyl-CoA; 3-Hydroxy-2,6-dimethyl-5-methylene-heptanoyl-CoA; 2,6-Dimethyl-5-methylene-3-oxo-heptanoyl-CoA; 3-Isopropylbut-3-enoyl-CoA; 3-Isopropyl-3-butenoic acid; Geranic acid; Citronellate; Citronellyl-CoA; trans-Geranyl-CoA; 7-Methyl-3-oxo-6-octenoyl-CoA; (2E)-5-Methylhexa-2,4-dienoyl-CoA; 3-Hydroxy-5-methylhex-4-enoyl-CoA; 5-Methylhex-4-enoyl-CoA; 5-Methyl-3-oxo-4-hexenoyl-CoA; [(1R)-2,2,3-Trimethyl-5-oxocyclopent-3-enyl]acetate; Bornane-2,6-dione; [(2R)-3,3,4-Trimethyl-6-oxo-3,6-dihydro-1H-pyran-2-yl]acetyl-CoA; (+)-6-exo-Hydroxycamphor; (+)-6-endo-Hydroxycamphor; [(1S)-4-Hydroxy-2,2,3-trimethylcyclopent-3-enyl]acetate; (-)-Bornane-2,5-dione; (-)-5-Oxo-1,2-campholide; (-)-3-exo-Hydroxycamphor

This pathway is Pinene, camphor and geraniol degradation - Aquipseudomonas campi.
KEGG pathway pcam00907
Class: Metabolism > Metabolism of terpenoids and polyketides

## Related pathways
  Valine, leucine and isoleucine degradation; Limonene degradation
